Glutamate biosynthesis IV

Organism: Glycine soja
Source: Plant Reactome R-GSO-1119535; GO: L-glutamate biosynthetic process (GO:0097054)

Inferred computationally, by protein orthology, from the curated rice pathway; names of forms and residue numbers follow that pathway's proteins.

Parent pathway: Amino acid biosynthesis

Steps:

Reaction 1: glutamate synthesis (NADH dependent) plastidic
Equation: NADH + H+ + L-Gln + 2OG -> NAD+ + 2 L-Glu
Compartment: plastid stroma
Enzyme or catalyst: glutamate synthase (NADH), glutamate synthase (NADH) activity (EC 1.4.1.14)
Where:
  L-Gln = L-glutamine zwitterion
  2OG = 2-oxoglutarate(2-)
  L-Glu = L-glutamate(1-)
  glutamate synthase (NADH) = any of Homologues of glutamate synthase 1 (NADH) (LOC_OS01G48960), Homologues of glutamate synthase 2 (NADH) (LOC_Os05g48200)
  Homologues of glutamate synthase 1 (NADH) (LOC_OS01G48960) = any of LOC114410308, LOC114415537, LOC114400135, LOC114384447
  Homologues of glutamate synthase 2 (NADH) (LOC_Os05g48200) = any of LOC114400135, LOC114415537, LOC114410308, LOC114384447
Follows, from another pathway: Formation of L-Gln from L-Glu in cytosol (in Glutamine biosynthesis I)

Members (4): LOC114384447, LOC114400135, LOC114410308, LOC114415537